Organism: Medicago truncatula
Source: MapMan bin assignment (PLAZA 5.0)

Electron supply (10):
Medtr3g079510 Medtr5g045630 Medtr8g044160 Medtr3g092095 Medtr4g022350 Medtr8g027080 Medtr7g117990 Medtr3g479590 Medtr3g102780 Medtr7g087090

Delta-9 stearoyl-ACP desaturase (10):
Medtr5g024130, Medtr1g029150, Medtr3g089980, Medtr3g090010, Medtr3g090020, Medtr3g090110, Medtr3g089025, Medtr4g087440, Medtr3g089973, Medtr3g090100

Delta-12/delta-15 desaturase (9):
Medtr1g054035, Medtr1g111880, Medtr2g460790, Medtr3g464330, Medtr4g015630, Medtr4g130980, Medtr5g071170, Medtr7g068780, Medtr7g093200

Trans-delta-3-hexadecenoic phosphatidylglycerol desaturase (1):
Medtr3g051220

Delta-7/delta-9 desaturase (1):
Medtr4g010150

MapMan bin: Lipid metabolism > fatty acid biosynthesis > fatty acid desaturation
Identifier: 5.1.7
Parent bin: Lipid metabolism > fatty acid biosynthesis
Child terms with annotated genes: Lipid metabolism > fatty acid biosynthesis > fatty acid desaturation > electron supply (10); Lipid metabolism > fatty acid biosynthesis > fatty acid desaturation > delta-9 stearoyl-ACP desaturase (10); Lipid metabolism > fatty acid biosynthesis > fatty acid desaturation > delta-12/delta-15 fatty acid desaturase (FAD2/3/6-8) (9); Lipid metabolism > fatty acid biosynthesis > fatty acid desaturation > trans-delta-3-hexadecenoic acid phosphatidylglycerol desaturase (FAD4) (1); Lipid metabolism > fatty acid biosynthesis > fatty acid desaturation > delta-7/delta-9 fatty acid desaturase (FAD5/ADS) (1)
